L-phenylalanine degradation in Cucurbita moschata

Class: Amino-acid degradation. Proteins placed by automatic annotation (unreviewed entries).

Sub-pathway: acetoacetate and fumarate from L-phenylalanine
Step 4 of 6: homogentisate 1,2-dioxygenase (EC 1.13.11.5). Genes: LOC111447335 (A0A6J1FPL5)
  homogentisate + O2 = 4-maleylacetoacetate + H(+) [RHEA:15449]
Step 6 of 6: fumarylacetoacetase (EC 3.7.1.2). Genes: LOC111433704 (A0A6J1EIM0), LOC111453627 (A0A6J1GF59)
  4-fumarylacetoacetate + H2O = acetoacetate + fumarate + H(+) [RHEA:10244]
